Pyruvate fermentation to lactate in Thermotoga petrophila RKU-10

Class: Fermentation. Proteins placed by automatic annotation (unreviewed entries).

Sub-pathway: (S)-lactate from pyruvate
Step 1 of 1: L-lactate dehydrogenase (EC 1.1.1.27). Genes: ldh (Tnap_0624, D2C6Y4)
  (S)-lactate + NAD(+) = pyruvate + NADH + H(+) [RHEA:23444]
